# Protein biosynthesis > ribosome biogenesis > ribosome assembly

Organism: Malus domestica
Source: MapMan bin assignment (PLAZA 5.0)

Protein biosynthesis > ribosome biogenesis > ribosome assembly > ribosomal protein arginine N-methyltransferase (PRMT3) (1):
- MD07G1046100

Identifier: 17.1.4
Parent bin: Protein biosynthesis > ribosome biogenesis
Child terms with annotated genes: Protein biosynthesis > ribosome biogenesis > ribosome assembly > ribosomal protein arginine N-methyltransferase (PRMT3) (1)
